Lipoprotein biosynthesis (signal peptide cleavage) in Cronobacter turicensis z3032

Class: Protein modification. Proteins placed by automatic annotation (unreviewed entries).

Other members. Genes: lspA (Ctu_06530, C9XVH7)
